A KEGG organism pathway
Organism: Veillonella rogosae (Prokaryotes > Bacteria > other Bacillota > Veillonella)
The steps and any description are KEGG's general ones. This genome's genes are matched to them by orthology.

[Reactions]
  Succinate + Quinone => Fumarate + Hydroquinone. Quinone + Succinate <=> Hydroquinone + Fumarate (R02164, EC 1.3.5.1). Catalysed by succinate dehydrogenase iron-sulfur subunit: OKW85_09345; succinate dehydrogenase cytochrome b subunit: OKW85_09340.
  Ubiquinone + NADH + H+ => Ubiquinol + NAD+. Ubiquinone + NADH + H+ + 4 H+ <=> Ubiquinol + NAD+ + 4 H+ (R11945, EC 7.1.1.2). Catalysed by NADH-quinone oxidoreductase subunit G: OKW85_09925.

[Other genes on the map]
  OKW85_07105: cytochrome ubiquinol oxidase subunit I [K00425; EC 7.1.1.7]
  cydB (OKW85_07100): cytochrome d ubiquinol oxidase subunit II [K00426; EC 7.1.1.7]
  atpA (OKW85_08020): F0F1 ATP synthase subunit alpha [K02111; EC 7.1.2.2, 7.2.2.1]
  atpD (OKW85_08010): F0F1 ATP synthase subunit beta [K02112; EC 7.1.2.2, 7.2.2.1]
  atpG (OKW85_08015): ATP synthase F1 subunit gamma [K02115]
  atpH (OKW85_08025): ATP synthase F1 subunit delta [K02113]
  atpC (OKW85_08005): ATP synthase F1 subunit epsilon [K02114]
  atpB (OKW85_08040): F0F1 ATP synthase subunit A [K02108]
  atpF (OKW85_08030): F0F1 ATP synthase subunit B [K02109]
  atpE (OKW85_08035): F0F1 ATP synthase subunit C [K02110]
  OKW85_04455: manganese-dependent inorganic pyrophosphatase [K15986; EC 3.6.1.1]
  ppk1 (OKW85_06380): polyphosphate kinase 1 [K00937; EC 2.7.4.1]

This pathway is Oxidative phosphorylation - Veillonella rogosae.
KEGG pathway vrg00190
Class: Metabolism > Energy metabolism

[Modules complete in this genome]
  F-type ATPase, prokaryotes and chloroplasts (M00157)
